Organism: Cryobacterium luteum. Proteins placed by automatic annotation (unreviewed entries).

Sub-pathway: iminoaspartate from L-aspartate (oxidase route)
Step 1 of 1: L-aspartate oxidase (EC 1.4.3.16). Genes: nadB (E3O10_08430, A0A1H8E3V9)
  L-aspartate + O2 = iminosuccinate + H2O2 [RHEA:25876]

Sub-pathway: nicotinate D-ribonucleotide from nicotinate
Step 1 of 1: nicotinate phosphoribosyltransferase (EC 6.3.4.21). Genes: E3O10_08555 (A0A5F0D5X1)
  5-phospho-alpha-D-ribose 1-diphosphate + nicotinate + ATP + H2O = nicotinate beta-D-ribonucleotide + ADP + phosphate + diphosphate [RHEA:36163]

Sub-pathway: quinolinate from L-kynurenine
Step 2 of 3: kynureninase (EC 3.7.1.3). Genes: E3O10_14085 (A0A1H8H992)
  3-hydroxy-L-kynurenine + H2O = 3-hydroxyanthranilate + L-alanine + H(+) [RHEA:25143]
  L-kynurenine + H2O = anthranilate + L-alanine + H(+) [RHEA:16813]

Sub-pathway: quinolinate from iminoaspartate
Step 1 of 1: quinolinate synthase (EC 2.5.1.72). Genes: nadA (E3O10_08435, A0A1H8E3Y7)
  iminosuccinate + dihydroxyacetone phosphate = quinolinate + phosphate + 2 H2O + H(+) [RHEA:25888]

Sub-pathway: nicotinate D-ribonucleotide from quinolinate
Step 1 of 1: nicotinate-nucleotide diphosphorylase (carboxylating) (EC 2.4.2.19). Genes: E3O10_08425 (A0A1H8E3U2)
  nicotinate beta-D-ribonucleotide + CO2 + diphosphate = quinolinate + 5-phospho-alpha-D-ribose 1-diphosphate + 2 H(+) [RHEA:12733]

Sub-pathway: deamido-NAD(+) from nicotinate D-ribonucleotide
Step 1 of 1: nicotinate-nucleotide adenylyltransferase (EC 2.7.7.18). Genes: nadD (E3O10_00520, A0A5F0DGN5)
  nicotinate beta-D-ribonucleotide + ATP + H(+) = deamido-NAD(+) + diphosphate [RHEA:22860]

Sub-pathway: NAD(+) from deamido-NAD(+) (ammonia route)
Step 1 of 1: NAD(+) synthase (EC 6.3.1.5). Genes: nadE (E3O10_00135, A0A1H8IIJ0)
  deamido-NAD(+) + NH4(+) + ATP = AMP + diphosphate + NAD(+) + H(+) [RHEA:21188]

Pathway: NAD(+) biosynthesis (cofactor biosynthesis) in Cryobacterium luteum.
